Upstream protein: A6K0Q4
Organism: Rattus norvegicus (translated from human by orthology)
Modification: phosphorylation
Evidence: text mining, prediction, high-throughput screens or automatic expansion of pathway diagrams; not curated as such by hand; the effect may be indirect

Proteins and sites reported downstream:
1. Rela: Ser535 [REACH; PMID 31626638]